Target: Tnfsf14
Organism: Rattus norvegicus (translated from human by orthology)
Identifier: M0RCN2

Regulation collected from pathway and interaction resources:
A6JXQ0 induces transcription of Tnfsf14 [CytReg; PMID 12215452]
Ets1 induces transcription of Tnfsf14 [CytReg, PAZAR, RegNetwork, TRED, TRRUST, DoRothEA confidence A; PMID 12215452]
Ets2 induces transcription of Tnfsf14 [CytReg; PMID 12215452]
Foxp3 regulates transcription of Tnfsf14 [HTRIdb; PMID 20554955]
Nfatc1 induces transcription of Tnfsf14 [CytReg; PMID 12215452]
Nfkb1 induces transcription of Tnfsf14 [HOCOMOCO, TRRUST, DoRothEA confidence C; PMID 21243522]
Rela induces transcription of Tnfsf14 [TRRUST, DoRothEA confidence D; PMID 21243522]
Sp1 (Transcription factor Sp1) induces transcription of Tnfsf14 [CytReg, RegNetwork, TRED, TRRUST, DoRothEA confidence A; PMID 12215452]
Binding partners, no direction known: F7EMS9 [HPRD, SPIKE; PMID 10318773, 17145710]; Tmem11 [HINT, HuRI, IntAct; PMID 33961781, 32296183]; Tnfsf14 [DIP, HINT, IntAct; PMID 25087510, 10799510, 34709351]